Organism: Rattus norvegicus (translated from human by orthology)

Regulation collected from pathway and interaction resources:
- A6J4J4 acts on [this gene product] [SPIKE; PMID 17525332]
- Mef2c induces transcription of [this gene product] [GEREDB, Pavlidis2021; PMID 17420000]
- Tp63 (Tumor protein 63) induces transcription of [this gene product] [ExTRI, NTNU.Curated; PMID 18326838]

Target: Dlx6
Identifier: A0A8I6AMV7